One subsystem of Gut microbiome atlas model msp_1989, a genome-scale metabolic model of unclassified Bacteroidales (metagenomic species pangenome msp_1989): 7 reactions.
The model file names no subsystems; reactions are grouped by the subsystem or pathway that their identifiers have in BiGG, VMH, KEGG or MetaCyc, so a group may be only a fragment of its pathway.

1. 4-Hydroxy-2-oxoglutarate glyoxylate-lyase, EC 4.1.3.16, 4.1.1.3, 4.1.2.14
   4-Hydroxy-2-oxoglutarate => Pyruvate + Glyoxalate  (cytosol)

2. Glycolate:NADP+ oxidoreductase, EC 1.1.1.79, 1.1.1.26
   NADPH + Glyoxalate + H+ => NADP + Glycolate  (cytosol)

3. (S)-2-Hydroxy-acid:oxygen 2-oxidoreductase, EC 1.1.3.15
   O2 + Glycolate => H2O2 + Glyoxalate  (cytosol)

4. Glycolate:NAD+ oxidoreductase, EC 1.1.1.26, 1.1.1.29
   NADH + Glyoxalate + H+ => NAD + Glycolate  (cytosol)

5. glycine synthase, EC 2.1.2.10
   NAD + Glycine + Tetrahydrofolate <=> NADH + CO2 + NH3 + 5-10-Methylenetetrahydrofolate  (cytosol)

6. glycolaldehyde:NAD+ oxidoreductase, EC 1.2.1.21
   H2O + NAD + Glycolaldehyde => NADH + 2 H+ + Glycolate  (cytosol)

7. 2-Phosphoglycolate phosphohydrolase, EC 3.1.3.18
   H2O + 2-Phosphoglycolate => Phosphate + H+ + Glycolate  (cytosol)

Subsystem: Glyoxylate and dicarboxylate metabolism